Organism: Streptococcus pneumoniae D39
Source: SPNE373153Cyc 17.0 (computationally predicted pathway/genome database)

Reactions in order:
1. β-D-glucose 6-phosphate + NADP+ => 6-phospho D-glucono-1,5-lactone + NADPH + H+ (EC 1.1.1.49)
   enzyme: glucose-6-phosphate 1-dehydrogenase, encoded by zwf (SPD_1100); located in cytoplasm
2. 6-phospho D-glucono-1,5-lactone + H2O => H+ + 6-phospho D-gluconate (EC 3.1.1.31)
   enzyme: 6-phosphogluconolactonase, encoded by SPD_1333; located in cytoplasm; evidence: computational, PMID 15189570
3. 6-phospho D-gluconate + NADP+ => D-ribulose 5-phosphate + CO2 + NADPH (EC 1.1.1.44)
   enzyme: 6-phosphogluconate dehydrogenase, encoded by gnd (SPD_0343); located in cytoplasm
4. 6-phospho D-gluconate + NAD(P)+ => D-ribulose 5-phosphate + CO2 + NAD(P)H (EC 1.1.1)
   no enzyme is linked to this step in the database
   follows step 2
5. D-ribulose 5-phosphate => D-xylulose 5-phosphate (EC 5.1.3.1)
   enzyme: ribulose-phosphate 3-epimerase, encoded by rpe (SPD_1780); located in cytoplasm
6. D-ribulose 5-phosphate => D-ribose 5-phosphate (EC 5.3.1.6)
   enzyme: ribose-5-phosphate isomerase A, encoded by rpiA (SPD_0723); located in cytoplasm
7. D-ribose 5-phosphate + D-xylulose 5-phosphate => D-sedoheptulose 7-phosphate + D-glyceraldehyde 3-phosphate (EC 2.2.1.1)
   enzyme: transketolase, encoded by tkt (SPD_1839); located in cytoplasm
   enzyme: transketolase, encoded by SPD_1958; located in unknown space
   follows step 5
8. D-glyceraldehyde 3-phosphate + D-sedoheptulose 7-phosphate => D-fructose 6-phosphate + D-erythrose 4-phosphate (EC 2.2.1.2)
   enzyme: fructose-6-phosphate aldolase, encoded by talC (SPD_0236); located in cytoplasm
9. D-erythrose 4-phosphate + D-xylulose 5-phosphate => D-fructose 6-phosphate + D-glyceraldehyde 3-phosphate (EC 2.2.1.1)
   enzyme: transketolase, encoded by tkt (SPD_1839); located in cytoplasm
   enzyme: transketolase, encoded by SPD_1958; located in unknown space
10. D-glyceraldehyde 3-phosphate + phosphate + NAD+ => H+ + 1,3-bisphospho-D-glycerate + NADH (EC 1.2.1.12)
   enzyme: glyceraldehyde-3-phosphate dehydrogenase, encoded by gap (SPD_1823); located in cytoplasm
11. 1,3-bisphospho-D-glycerate + ADP <=> 3-phospho-D-glycerate + ATP (EC 2.7.2.3)
   enzyme: phosphoglycerate kinase, encoded by pgk (SPD_0445); located in cytoplasm
12. 3-phospho-D-glycerate => 2-phospho-D-glycerate (EC 5.4.2.1)
   enzyme: phosphoglyceromutase, encoded by gpmA (SPD_1468); located in cytoplasm
   enzyme: phosphoglycerate mutase family protein, encoded by SPD_0870, SPD_0222; located in cytoplasm
13. 2-phospho-D-glycerate => phosphoenolpyruvate + H2O (EC 4.2.1.11)
   enzyme: phosphopyruvate hydratase, encoded by eno (SPD_1012); located in cytoplasm
14. H+ + phosphoenolpyruvate + ADP <=> pyruvate + ATP (EC 2.7.1.40)
   enzyme: pyruvate kinase, encoded by pyk (SPD_0790); located in cytoplasm
15. pyruvate + NADH + H+ => (R)-lactate + NAD+ (EC 1.1.1.28)
   no enzyme is linked to this step in the database
16. pyruvate + NADH + H+ => (S)-lactate + NAD+ (EC 1.1.1.27)
   enzyme: L-lactate dehydrogenase, encoded by ldh (SPD_1078); located in cytoplasm
   follows step 14

Genes (16): zwf, SPD_1333, gnd, rpe, rpiA, tkt, SPD_1958, talC, gap, pgk, gpmA, SPD_0870, SPD_0222, eno, pyk, ldh

Pathway name: xylose degradation IV

Identifier: PWY-6901
Pathway class: Sugars Degradation
Sub-pathways: pentose phosphate pathway
Evidence: computational
